Pathway: Tuberculosis - Mycobacterium paragordonae
KEGG pathway mpag05152
Organism: Mycobacterium paragordonae (Prokaryotes > Bacteria > Actinomycetota > Mycobacterium)
Derived from the reference map by orthology, which does not show that the pathway is active here.
Class: Human Diseases > Infectious disease: bacterial

[Interactions and regulation (reference wiring, genes placed by orthology)]
- Key: -> activation, -| inhibition, => induced expression, =| repressed expression, --- binding, -+- dissociation, ..> indirect effect, -/- lost interaction, ... state change.
- C0J29_06815 [sapM] -| 1-Phosphatidyl-1D-myo-inositol 3-phosphate (dephosphorylation)

[Genes]
- C0J29_29740: (2Fe-2S)-binding protein [K14952]
- C0J29_27155: hypothetical protein [K14953]
- C0J29_28965: hypothetical protein [K14953]
- C0J29_29340: hypothetical protein [K14953]
- C0J29_02680: hypothetical protein [K14953]
- C0J29_05990: hypothetical protein [K14953]
- C0J29_12635: LppX_LprAFG lipoprotein [K14954]
- C0J29_22815: LppX_LprAFG lipoprotein [K14955]
- C0J29_22855: LppX_LprAFG lipoprotein [K14955]
- pstS (C0J29_25220): phosphate ABC transporter substrate-binding protein PstS [K02040]
- pstS (C0J29_25240): phosphate ABC transporter substrate-binding protein PstS [K02040]
- pstS (C0J29_26610): phosphate ABC transporter substrate-binding protein PstS [K02040]
- pstS (C0J29_31565): phosphate ABC transporter substrate-binding protein PstS [K02040]
- pstS (C0J29_05710): phosphate ABC transporter substrate-binding protein PstS [K02040]
- pstS (C0J29_06915): phosphate ABC transporter substrate-binding protein PstS [K02040]
- pstS (C0J29_15400): phosphate ABC transporter substrate-binding protein PstS [K02040]
- C0J29_03610: molecular chaperone DnaK [K04043]
- groL (C0J29_04185): chaperonin GroEL [K04077; EC 5.6.1.7]
- groL (C0J29_06215): chaperonin GroEL [K04077; EC 5.6.1.7]
- C0J29_30460: type VII secretion protein EsxI [K14956]
- C0J29_29995: WXG100 family type VII secretion target [K14956]
- C0J29_03050: WXG100 family type VII secretion target [K14956]
- C0J29_06095: WXG100 family type VII secretion target [K14956]
- C0J29_06090: type VII secretion protein EsxU [K14956]
- C0J29_29990: WXG100 family type VII secretion target [K14956]
- C0J29_30080: secretion protein [K14956]
- C0J29_30085: type VII secretion protein EsxD [K14956]
- C0J29_30455: WXG100 family type VII secretion target [K14956]
- C0J29_24485: WXG100 family type VII secretion target [K14956]
- C0J29_15415: WXG100 family type VII secretion target [K14956]
- C0J29_20440: type VII secretion protein EsxI [K14956]
- C0J29_03045: type VII secretion protein EsxS [K14956]
- C0J29_15420: type VII secretion protein EsxI [K14956]
- C0J29_20425: WXG100 family type VII secretion target [K14956]
- C0J29_20420: type VII secretion protein EsxI [K14956]
- C0J29_24490: type VII secretion protein EsxI [K14956]
- C0J29_06815: acid phosphatase [K21302; EC 3.1.3.64]
- C0J29_03940: serine/threonine protein kinase [K14949; EC 2.7.11.1]
